A KEGG organism pathway
Organism: Brevibacillus formosus (Prokaryotes > Bacteria > Bacilli > Brevibacillus)
Genes are placed on KEGG's reference pathway by orthology. The organism may not use every step.

[Reactions]
- Ubiquinone + NADH + H+ => Ubiquinol + NAD+. Ubiquinone + NADH + H+ + 4 H+ <=> Ubiquinol + NAD+ + 4 H+ (R11945, EC 7.1.1.2). Catalysed by NADH-quinone oxidoreductase subunit A: BP422_22900; NADH-quinone oxidoreductase subunit B: BP422_22895; NADH-quinone oxidoreductase subunit C: BP422_22890.

[Compounds on the reference map, across all species]
H2O; ATP; NAD+; NADH; Oxygen; ADP; Orthophosphate; Diphosphate; Succinate; H+; Fumarate; Triphosphate

Name of this pathway: Oxidative phosphorylation - Brevibacillus formosus
KEGG pathway bfm00190
Class: Metabolism > Energy metabolism

[Modules complete in this genome]
- Cytochrome bc1 complex respiratory unit (M00151)
- Cytochrome c oxidase, prokaryotes (M00155)
- F-type ATPase, prokaryotes and chloroplasts (M00157)
